One subsystem of EMBL GEMs Oscillibacter valericigenes Sjm18 20, a genome-scale metabolic model of Oscillibacter valericigenes Sjm18 20: 22 reactions and 23 genes.
The model file names no subsystems; reactions are grouped by the subsystem or pathway that their identifiers have in BiGG, VMH, KEGG or MetaCyc, so a group may be only a fragment of its pathway.

1. Adenylosuccinate synthase, EC 6.3.4.4
   L-Aspartate + GTP + IMP => N6-(1,2-Dicarboxyethyl)-AMP + GDP + 2 H+ + Phosphate  (cytosol)
   Genes: WP_014119568.1

2. Adenylsuccinate lyase, EC 4.3.2.2
   N6-(1,2-Dicarboxyethyl)-AMP <=> AMP + Fumarate  (cytosol)
   Genes: WP_014119570.1

3. Adenylosuccinate lyase, EC 4.3.2.2
   (S)-2-[5-Amino-1-(5-phospho-D-ribosyl)imidazole-4-carboxamido]succinate <=> 5-Amino-1-(5-Phospho-D-ribosyl)imidazole-4-carboxamide + Fumarate  (cytosol)
   Genes: WP_014119570.1

4. Phosphoribosylaminoimidazolecarboxamide formyltransferase, EC 2.1.2.3
   10-Formyltetrahydrofolate + 5-Amino-1-(5-Phospho-D-ribosyl)imidazole-4-carboxamide <=> 5-Formamido-1-(5-phospho-D-ribosyl)imidazole-4-carboxamide + 5,6,7,8-Tetrahydrofolate  (cytosol)
   Genes: WP_014116541.1

5. IMP cyclohydrolase, EC 3.5.4.10
   H2O + IMP <=> 5-Formamido-1-(5-phospho-D-ribosyl)imidazole-4-carboxamide  (cytosol)
   Genes: WP_014116541.1

6. Phosphoribosylglycinamide formyltransferase, EC 2.1.2.2
   10-Formyltetrahydrofolate + N1-(5-Phospho-D-ribosyl)glycinamide <=> N2-Formyl-N1-(5-phospho-D-ribosyl)glycinamide + H+ + 5,6,7,8-Tetrahydrofolate  (cytosol)
   Genes: WP_014116542.1

7. Phosphoribosylformylglycinamidine synthase, EC 6.3.5.3
   ATP + N2-Formyl-N1-(5-phospho-D-ribosyl)glycinamide + L-Glutamine + H2O => ADP + 2-(Formamido)-N1-(5-phospho-D-ribosyl)acetamidine + L-Glutamate + H+ + Phosphate  (cytosol)
   Genes: WP_014116539.1

8. Phosphoribosylaminoimidazole synthase, EC 6.3.3.1
   ATP + 2-(Formamido)-N1-(5-phospho-D-ribosyl)acetamidine => ADP + 5-amino-1-(5-phospho-D-ribosyl)imidazole + 2 H+ + Phosphate  (cytosol)
   Genes: WP_014116543.1

9. Phosphoribosylaminoimidazole carboxylase, EC 6.3.4.18
   5-amino-1-(5-phospho-D-ribosyl)imidazole + ATP + Bicarbonate => 5-phosphoribosyl-5-carboxyaminoimidazole + ADP + H+ + Phosphate  (cytosol)
   Genes: WP_014117133.1

10. Phosphoribosylaminoimidazole carboxylase (mutase rxn), EC 5.4.99.18
   5-amino-1-(5-phospho-D-ribosyl)imidazole-4-carboxylate <=> 5-phosphoribosyl-5-carboxyaminoimidazole  (cytosol)
   Genes: WP_014116546.1 or WP_014117133.1

11. Aspartate carbamoyltransferase, EC 2.1.3.2
   L-Aspartate + Carbamoyl phosphate => N-Carbamoyl-L-aspartate + H+ + Phosphate  (cytosol)
   Genes: WP_014116552.1 and WP_014116553.1

12. Dihydroorotase, EC 3.5.2.3
   (S)-Dihydroorotate + H2O <=> N-Carbamoyl-L-aspartate + H+  (cytosol)
   Genes: WP_014116558.1 or WP_014120292.1

13. CTP synthase (glutamine), EC 6.3.4.2
   ATP + L-Glutamine + H2O + UTP => ADP + CTP + L-Glutamate + 2 H+ + Phosphate  (cytosol)
   Genes: WP_014116042.1

14. Dihydoorotic acid dehydrogenase  irreversible, EC 1.3.99.11
   (S)-Dihydroorotate + O2 => Hydrogen peroxide + Orotate  (cytosol)
   Genes: WP_014116556.1 and WP_014116557.1

15. Orotate phosphoribosyltransferase, EC 2.4.2.10
   Orotidine 5'-phosphate + Diphosphate <=> Orotate + 5-Phospho-alpha-D-ribose 1-diphosphate  (cytosol)
   Genes: WP_041615489.1

16. Glutamine phosphoribosyldiphosphate amidotransferase, EC 2.4.2.14
   L-Glutamine + H2O + 5-Phospho-alpha-D-ribose 1-diphosphate => L-Glutamate + Diphosphate + 5-Phospho-beta-D-ribosylamine  (cytosol)
   Genes: WP_014116544.1

17. Phosphoribosylglycinamide synthase, EC 6.3.4.13
   ATP + Glycine + 5-Phospho-beta-D-ribosylamine <=> ADP + N1-(5-Phospho-D-ribosyl)glycinamide + H+ + Phosphate  (cytosol)
   Genes: WP_014116540.1

18. IMP dehydrogenase, EC 1.1.1.205
   H2O + IMP + NAD+ => H+ + NADH + Xanthosine 5'-phosphate  (cytosol)
   Genes: WP_014116538.1

19. GMP synthase, EC 6.3.5.2
   ATP + L-Glutamine + H2O + Xanthosine 5'-phosphate => AMP + L-Glutamate + GMP + 2 H+ + Diphosphate  (cytosol)
   Genes: WP_014116341.1

20. Guanylate kinase  GMPdATP, EC 2.7.4.8
   DATP + GMP <=> DADP + GDP  (cytosol)
   Genes: WP_014118185.1

21. Orotidine-5'-phosphate decarboxylase, EC 4.1.1.23
   H+ + Orotidine 5'-phosphate => CO2 + UMP  (cytosol)
   Genes: WP_014116555.1

22. Phosphoribosylaminoimidazolesuccinocarboxamide synthase, EC 6.3.2.6
   5-amino-1-(5-phospho-D-ribosyl)imidazole-4-carboxylate + L-Aspartate + ATP => (S)-2-[5-Amino-1-(5-phospho-D-ribosyl)imidazole-4-carboxamido]succinate + ADP + H+ + Phosphate  (cytosol)
   Genes: WP_014116545.1

Subsystem: Purine and Pyrimidine Biosynthesis